EMBL GEMs Mycobacterium elephantis Lipa: Exchange and demand reactions
Organism: Mycobacterium elephantis Lipa
114 reactions.

Boundary reactions, extracellular space, both ways: D-Glucose; H2O; H+; 2-Phosphoglycolate; L-Leucine; L-alanine-D-glutamate-meso-2,6-diaminoheptanedioate; L-Alanine; Chloride; 5-Methylthio-D-ribose; Acetaldehyde; N-Acetyl-D-glucosamine; Choline; Phosphate; Acetyl-cystine-bimane; Ammonium; Acetamide; L-Malate; D-Alanyl-D-alanine; L-Asparagine; L-Cysteine; D-Alanine; L-Glutamine; Glycine; L-Threonine; L-Arginine; Maltose; Maltotriose; Amylose (n=300 repeat units, alpha-1,4-glc); N-Acetyl-D-glucosamine(anhydrous)N-Acetylmuramic acid; Fe3+; L-Lysine; Ornithine; L-Aspartate; Potassium; L-Proline; Cellobiose; Methanol; Alpha Methyl D glucoside; Beta Methylglucoside; Bimane; Butyrate (n-C4:0); Benzoate; Calcium; 1,5-Diaminopentane; Choline sulfate; Magnesium; Mn2+; Co2+; Zinc; Succinate; CO2; Carbon monoxide; L-Carnitine; Crotonobetaine; Cu2+; Cyanate; O2; L-Glutamate; Decanoate (n-C10:0); 2-Dehydro-3-deoxy-D-gluconate; Dihydroxyacetone; D-Lactate; D-Serine; D-Galacturonate; Fe2+; Enterochelin; Formamide; Folate; D-Fructose; D-Gluconate; D-Glucarate; D-Glucuronate; Glycerol 3-phosphate; Glycine betaine; Glycogen (n=1500 repeat units) (glc alpha 1,4/6 glc); Guanine; Hydrogen sulfide; 3-hydroxycinnamic acid; Protoheme; Hexanesulfonate; 4-Hydroxyphenylacetate; 3-(3-hydroxy-phenyl)propionate; Hypoxanthine; Taurine; L-Idonate; Lactose; L-Lactate; D-Malate; Maltoheptaose; Undecaprenyl-diphospho-N-acetylmuramoyl-(N-acetylglucosamine)-L-ala-D-glu-meso-2,6-diaminopimeloyl-D-ala-D-ala; Nitrous oxide; Nitrite; Nitrate; Nitric oxide; Undecaprenyl diphosphate galactose-rhamnose-mannose-abequose-acetyl; Octanoate (n-C8:0); Phthiocerol dimycocerosate A (Mtb); (R)-Pantothenate; Putrescine; Sulfate; Urate; Spermidine; D-Ribose; Salmochelin-S4-Fe-III; Salmochelin-S4; D-Sorbitol; Shikimate; Sulfur; L-tartrate; Trehalose; Thiosulfate; D-Xylose.
Boundary reactions, cytosol, leaves the system: 4-Hydroxy-benzyl alcohol; Siroheme.